Guanine degradation in Mangrovimicrobium sediminis

Class: Purine metabolism. Proteins placed by automatic annotation (unreviewed entries).

Sub-pathway: xanthine from guanine
Step 1 of 1: guanine deaminase (EC 3.5.4.3). Genes: guaD (E4634_05310, A0A4Z0M4R7)
  guanine + H2O + H(+) = xanthine + NH4(+) [RHEA:14665]
